GDP-L-fucose biosynthesis via de novo pathway in Planococcus salinus

Class: Nucleotide-sugar biosynthesis. Proteins placed by automatic annotation (unreviewed entries).

Sub-pathway: GDP-L-fucose from GDP-alpha-D-mannose
Step 2 of 2: GDP-L-fucose synthase (EC 1.1.1.271). Genes: fcl (EEX84_08570, A0A3M8P757)
  GDP-beta-L-fucose + NADP(+) = GDP-4-dehydro-alpha-D-rhamnose + NADPH + H(+) [RHEA:18885]
